D-alanine biosynthesis in Catenibacillus scindens

Class: Amino-acid biosynthesis. Proteins placed by automatic annotation (unreviewed entries).

Sub-pathway: D-alanine from L-alanine
Step 1 of 1: alanine racemase (EC 5.1.1.1). Genes: HNP82_001147 (A0A7W8HAB4), HNP82_002299 (A0A7W8HCF5)
  L-alanine = D-alanine [RHEA:20249]
